Photosystem I in Caldinitratiruptor microaerophilus JCM 16183

Genome GCF_025999835.1 (Clostridia); 1 of 17 orthologous groups present.

- PsaC, Photosystem I reaction center iron-sulfur center subunit VII, PsaC (COG5703): caldi_RS00660 (WP_264843153.1, 145 aa)
Not found in this genome: PsaA (COG5701), PsaB (COG5702), PsaD (COG5704), PsaE (COG5705), PsaF (COG5706), PsaI (COG5707), PsaJ (COG5708), PsaK (COG5709), PsaL (COG5710), PsaM (COG5711), Ycf4 (COG5712), Ycf3 (COG5713), Ycf37 (COG5714), Ycf33 (COG5715), LHCA5 (COG5743), PsaX (COG5745)
